A KEGG organism pathway
Organism: Mangifera indica (mango) (Eukaryotes > Plants > Eudicots > Sumac family)
Projected from a reference pathway through KEGG orthologs, so not all of it need apply to this organism.

Reaction sequence 1
1) L-Tryptophan => Tryptamine. L-Tryptophan <=> Tryptamine + CO2 (R00685, EC 4.1.1.105, 4.1.1.28). Catalysed by aromatic-L-amino-acid/L-tryptophan decarboxylase: 123196097, 123206290, 123206294, 123216013, 123218345, 123219511, 123219665, 123219667.
2) Tryptamine => Serotonin. Tryptamine + [Reduced NADPH---hemoprotein reductase] + Oxygen <=> Serotonin + [Oxidized NADPH---hemoprotein reductase] + H2O (R12659, EC 1.14.14.186). Catalysed by tryptamine 5-hydroxylase: 123212928.
3) Serotonin => N-Acetylserotonin. Acetyl-CoA + Serotonin <=> CoA + N-Acetylserotonin (R02911, EC 2.3.1.87). Catalysed by aralkylamine N-acetyltransferase: 123212972, 123214469.
4) N-Acetylserotonin => Melatonin. S-Adenosyl-L-methionine + N-Acetylserotonin <=> S-Adenosyl-L-homocysteine + Melatonin (R03130, EC 2.1.1.4). Catalysed by caffeic acid 3-O-methyltransferase / acetylserotonin O-methyltransferase / flavone 3'-O-methyltransferase: 123193589, 123193590, 123201620, 123203759, 123206967, 123207172, 123207173, 123207175, 123209138, 123210223, 123215322, 123215323, 123228814, 123228972, 123228974, 123229057, 123229059, 123230013, 123230022; acetylserotonin O-methyltransferase, plant: 123214957, 123218513, 123218566, 123222473, 123223147, 123223203.

Further reactions
5-Hydroxy-L-tryptophan => Serotonin. 5-Hydroxy-L-tryptophan <=> Serotonin + CO2 (R02701, EC 4.1.1.28). Catalysed by aromatic-L-amino-acid/L-tryptophan decarboxylase: 123196097, 123206290, 123206294, 123216013, 123218345, 123219511, 123219665, 123219667.
3-Hydroxyanthranilate => Cinnavalininate. 2 3-Hydroxyanthranilate + 4 Oxygen <=> Cinnavalininate + 2 Superoxide + 2 Hydrogen peroxide + 2 H+ (R02670, EC 1.11.1.6). Catalysed by catalase: 123202646, 123229553, 123229554.
Indole-3-acetate => 2-Oxoindole-3-acetate. Indole-3-acetate + 2-Oxoglutarate + Oxygen <=> 2-Oxoindole-3-acetate + Succinate + CO2 (R12501, EC 1.14.11.-). Catalysed by 2-oxoglutarate-dependent dioxygenase: 123211422.
Indole-3-acetaldehyde => Indole-3-acetate. Indole-3-acetaldehyde + NAD+ + H2O <=> Indole-3-acetate + NADH + H+ (R02678, EC 1.2.1.3). Catalysed by aldehyde dehydrogenase (NAD+): 123202741, 123206924, 123207162, 123207335, 123212096, 123212739, 123217511, 123224790, 123225366, 123227700, 123229225; aldehyde dehydrogenase family 7 member A1: 123211867, 123218758.
Indolepyruvate => Indole-3-acetate. Indolepyruvate + NADPH + H+ + Oxygen <=> Indole-3-acetate + NADP+ + H2O + CO2 (R10181, EC 1.14.13.168). Catalysed by indole-3-pyruvate monooxygenase: 123194358, 123194462, 123194474, 123199141, 123201011, 123201069, 123201100, 123212368, 123215314, 123215898, 123220608, 123223660, 123224426.
Indolepyruvate => L-Tryptophan. L-Methionine + Indolepyruvate <=> 4-Methylthio-2-oxobutanoic acid + L-Tryptophan (R12055, EC 2.6.1.-). Catalysed by aromatic aminotransferase: 123210233, 123219152.
(Indol-3-yl)acetamide => Indole-3-acetate. (Indol-3-yl)acetamide + H2O <=> Indole-3-acetate + Ammonia (R03096, EC 3.5.1.4). Catalysed by amidase: 123197499, 123197560, 123213266, 123213311, 123213312, 123213313, 123213314, 123213315, 123213520, 123214825, 123214935, 123221385.
Indolylmethylthiohydroximate => Indolylmethyl-desulfoglucosinolate. Indolylmethylthiohydroximate + UDP-glucose <=> Indolylmethyl-desulfoglucosinolate + UDP (R08164, EC 2.4.1.195). Catalysed by N-hydroxythioamide S-beta-glucosyltransferase: 123207796, 123207798, 123211429, 123211431, 123215759.
L-Tryptophan => Indolepyruvate. L-Tryptophan + Pyruvate <=> Indolepyruvate + L-Alanine (R10180, EC 2.6.1.99). Catalysed by L-tryptophan---pyruvate aminotransferase: 123204446, 123210603, 123213225.
2-Oxoadipate => Glutaryl-CoA. 2-Oxoadipate + CoA + NAD+ <=> Glutaryl-CoA + CO2 + NADH + H+ (R01933, EC 1.2.1.-). Catalysed by dihydrolipoyl dehydrogenase: 123212437, 123220970, 123221336; 2-oxoglutarate dehydrogenase E2 component (dihydrolipoamide succinyltransferase): 123193352, 123196102, 123200946, 123201883, 123207493.
Crotonoyl-CoA => (S)-3-Hydroxybutanoyl-CoA. (S)-3-Hydroxybutanoyl-CoA <=> Crotonoyl-CoA + H2O (R03026, EC 4.2.1.17). Catalysed by enoyl-CoA hydratase: 123221752.
Acetoacetyl-CoA => Acetyl-CoA. 2 Acetyl-CoA <=> CoA + Acetoacetyl-CoA (R00238, EC 2.3.1.9). Catalysed by acetyl-CoA C-acetyltransferase: 123216866, 123219467, 123223131.
5-Hydroxykynurenine => 5-Hydroxykynurenamine. 5-Hydroxykynurenamine + CO2 <=> 5-Hydroxykynurenine (R04909, EC 4.1.1.28). Catalysed by aromatic-L-amino-acid/L-tryptophan decarboxylase: 123196097, 123206290, 123206294, 123216013, 123218345, 123219511, 123219665, 123219667.
5-Hydroxyindoleacetaldehyde => 5-Hydroxyindoleacetate. 5-Hydroxyindoleacetaldehyde + NAD+ + H2O <=> 5-Hydroxyindoleacetate + H+ + NADH (R04903, EC 1.2.1.3). Catalysed by aldehyde dehydrogenase (NAD+): 123202741, 123206924, 123207162, 123207335, 123212096, 123212739, 123217511, 123224790, 123225366, 123227700, 123229225; aldehyde dehydrogenase family 7 member A1: 123211867, 123218758.

Compounds on the reference map, across all species
Acetyl-CoA; L-Tryptophan; Anthranilate; 2-Oxoadipate; L-Kynurenine; Indolepyruvate; Acetoacetyl-CoA; Tryptamine; Indole; Glutaryl-CoA; 3-Hydroxyanthranilate; Indole-3-acetaldehyde; 5-Hydroxy-L-tryptophan; Serotonin; Crotonoyl-CoA; Indole-3-acetate; Indole-3-ethanol; N-Acetylserotonin; 7,8-Dihydroxykynurenate; (S)-3-Hydroxybutanoyl-CoA; 7,8-Dihydro-7,8-dihydroxykynurenate; 4-(2-Aminophenyl)-2,4-dioxobutanoate; Melatonin; 4-Hydroxy-2-quinolinecarboxylic acid; 2-Aminophenol; 2-Aminophenoxazin-3-one; N-Acetylisatin; 2-Aminomuconate; N-Acetylindoxyl; Xanthurenic acid; (Indol-3-yl)acetamide; L-Formylkynurenine; 2,3-Dihydroxyindole; Indole-3-acetaldehyde oxime; 3-Indoleacetonitrile; 3-Hydroxy-L-kynurenine; (Indol-3-yl)glycolaldehyde; gamma-Oxalocrotonate; 2-Formylaminobenzaldehyde; Quinolinate; 2-Aminomuconate semialdehyde; 2-Amino-3-carboxymuconate semialdehyde; 5-Hydroxyindoleacetaldehyde; 5-Hydroxyindoleacetate; 3-Hydroxykynurenamine; 4,8-Dihydroxyquinoline; 5-Hydroxykynurenamine; 4,6-Dihydroxyquinoline; Cinnavalininate; 5-(3'-Carboxy-3'-oxopropenyl)-4,6-dihydroxypicolinate; Formyl-N-acetyl-5-methoxykynurenamine; 6-Hydroxymelatonin; 3-Methylindolepyruvate; 4-(2-Amino-3-hydroxyphenyl)-2,4-dioxobutanoate; 5-Hydroxyindolepyruvate; Formyl-5-hydroxykynurenamine; 5-Hydroxy-N-formylkynurenine; 5-Hydroxykynurenine; 4-(2-Amino-5-hydroxyphenyl)-2,4-dioxobutanoate; Formylanthranilate; 5-(2'-Formylethyl)-4,6-dihydroxypicolinate; 5-(2'-Carboxyethyl)-4,6-dihydroxypicolinate; 5-(3'-Carboxy-3'-oxopropyl)-4,6-dihydroxypicolinate; Indoxyl; 5-Methoxytryptamine; 5-Methoxyindoleacetate; 6-Hydroxykynurenate; 8-Methoxykynurenate; 3-Methoxyanthranilate; 5-Hydroxyindoleacetylglycine; 3-Methyldioxyindole; 2-Formaminobenzoylacetate; Glucobrassicin; N-Methylserotonin; N-Methyltryptamine; Skatole; Picolinic acid; Indolylmethylthiohydroximate; Indolylmethyl-desulfoglucosinolate; S-(Indolylmethylthiohydroximoyl)-L-cysteine; N-Hydroxyl-tryptamine; (R)-(Indol-3-yl)lactate; 2-Oxoindole-3-acetate

The pathway described above: Tryptophan metabolism - Mangifera indica (mango)
KEGG pathway minc00380
Class: Metabolism > Amino acid metabolism

Modules complete in this genome
Melatonin biosynthesis, plants, tryptophan => serotonin => melatonin (M00936)

Related pathways
Glycolysis / Gluconeogenesis; Phenylalanine, tyrosine and tryptophan biosynthesis; Nicotinate and nicotinamide metabolism
